One subsystem of Photobacterium_phosphoreum_S19_bc15_testmultiplegenomes (TheMEMOLab/SalmonMicrobialGenomeAtlas_SMGA), a genome-scale metabolic model of Photobacterium phosphoreum: 83 reactions and 25 genes.

- 10-methyl-3-hydroxy-dodecanoyl-ACP -> 10-methyl-trans-dodec-2-enoyl-ACP + Water in the cytosol. 10-methyl-3-hydroxy-dodecanoyl-ACP hydro-lyase, encoded by Photobacterium_phosphoreum_S19_bc15__testmultiplegenomes.RAST.CDS.940 or Photobacterium_phosphoreum_S19_bc15__testmultiplegenomes.RAST.CDS.1924.
- 11-methyl-3-hydroxy-dodecanoyl-ACP -> 11-methyl-trans-dodec-2-enoyl-ACP + Water in the cytosol. 11-methyl-3-hydroxy-dodecanoyl-ACP hydro-lyase, encoded by Photobacterium_phosphoreum_S19_bc15__testmultiplegenomes.RAST.CDS.1924 or Photobacterium_phosphoreum_S19_bc15__testmultiplegenomes.RAST.CDS.940.
- (R)-3-hydroxy-cis-dodec-5-enoyl-[acyl-carrier protein] -> Water + trans-3-cis-5-dodecenoyl-[acyl-carrier protein] in the cytosol. 3-hydroxyacyl-[acyl-carrier-protein] dehydratase (n-C12:1) (EC 4.2.1.61), encoded by Photobacterium_phosphoreum_S19_bc15__testmultiplegenomes.RAST.CDS.1924 or Photobacterium_phosphoreum_S19_bc15__testmultiplegenomes.RAST.CDS.940.
- 12-methyl-3-hydroxy-tetra-decanoyl-ACP -> 12-methyl-trans-tetra-dec-2-enoyl-ACP + Water in the cytosol. 12-methyl-3-hydroxy-tetra-decanoyl-ACP hydro-lyase, encoded by Photobacterium_phosphoreum_S19_bc15__testmultiplegenomes.RAST.CDS.1924.
- 13-methyl-3-hydroxy-tetra-decanoyl-ACP -> 13-methyl-trans-tetra-dec-2-enoyl-ACP + Water in the cytosol. 13-methyl-3-hydroxy-tetra-decanoyl-ACP hydro-lyase, encoded by Photobacterium_phosphoreum_S19_bc15__testmultiplegenomes.RAST.CDS.1924.
- (R)-3-hydroxy-cis-myristol-7-eoyl-[acyl-carrier protein] -> Water + trans-3-cis-7-myristoleoyl-[acyl-carrier protein] in the cytosol. 3-hydroxyacyl-[acyl-carrier-protein] dehydratase (n-C14:1) (EC 4.2.1.61), encoded by Photobacterium_phosphoreum_S19_bc15__testmultiplegenomes.RAST.CDS.940 or Photobacterium_phosphoreum_S19_bc15__testmultiplegenomes.RAST.CDS.1924.
- 14-methyl-3-hydroxy-hexa-decanoyl-ACP -> 14-methyl-trans-hexa-dec-2-enoyl-ACP + Water in the cytosol. 14-methyl-3-hydroxy-hexa-decanoyl-ACP hydro-lyase, encoded by Photobacterium_phosphoreum_S19_bc15__testmultiplegenomes.RAST.CDS.940 or Photobacterium_phosphoreum_S19_bc15__testmultiplegenomes.RAST.CDS.1924.
- 15-methyl-3-hydroxy-hexa-decanoyl-ACP -> 15-methyl-trans-hexa-dec-2-enoyl-ACP + Water in the cytosol. 15-methyl-3-hydroxy-hexa-decanoyl-ACP hydro-lyase, encoded by Photobacterium_phosphoreum_S19_bc15__testmultiplegenomes.RAST.CDS.1924 or Photobacterium_phosphoreum_S19_bc15__testmultiplegenomes.RAST.CDS.940.
- (R)-3-hydroxy-cis-palm-9-eoyl-[acyl-carrier protein] -> Water + trans-3-cis-9-palmitoleoyl-[acyl-carrier protein] in the cytosol. 3-hydroxyacyl-[acyl-carrier-protein] dehydratase (n-C16:1) (EC 4.2.1.61), encoded by Photobacterium_phosphoreum_S19_bc15__testmultiplegenomes.RAST.CDS.1924.
- (R)-3-hydroxy-cis-vacc-11-enoyl-[acyl-carrier protein] -> Water + trans-3-cis-11-vacceoyl-[acyl-carrier protein] in the cytosol. 3-hydroxyacyl-[acyl-carrier-protein] dehydratase (n-C18:1) (EC 4.2.1.61), encoded by Photobacterium_phosphoreum_S19_bc15__testmultiplegenomes.RAST.CDS.1924.
- 4-methyl-3-hydroxy-hexanoyl-ACP -> 4-methyl-trans-hex-2-enoyl-ACP + Water in the cytosol. 4-methyl-3-hydroxy-hexanoyl-ACP hydro-lyase, encoded by Photobacterium_phosphoreum_S19_bc15__testmultiplegenomes.RAST.CDS.940 or Photobacterium_phosphoreum_S19_bc15__testmultiplegenomes.RAST.CDS.1924.
- 5-methyl-3-hydroxy-hexanoyl-ACP -> 5-methyl-trans-hex-2-enoyl-ACP + Water in the cytosol. 5-methyl-3-hydroxy-hexanoyl-ACP hydro-lyase, encoded by Photobacterium_phosphoreum_S19_bc15__testmultiplegenomes.RAST.CDS.940 or Photobacterium_phosphoreum_S19_bc15__testmultiplegenomes.RAST.CDS.1924.
- 6-methyl-3-hydroxy-octanoyl-ACP -> 6-methyl-trans-oct-2-enoyl-ACP + Water in the cytosol. 6-methyl-3-hydroxy-octanoyl-ACP hydro-lyase, encoded by Photobacterium_phosphoreum_S19_bc15__testmultiplegenomes.RAST.CDS.1924.
- 7-methyl-3-hydroxy-octanoyl-ACP -> 7-methyl-trans-oct-2-enoyl-ACP + Water in the cytosol. 7-methyl-3-hydroxy-octanoyl-ACP hydro-lyase, encoded by Photobacterium_phosphoreum_S19_bc15__testmultiplegenomes.RAST.CDS.940 or Photobacterium_phosphoreum_S19_bc15__testmultiplegenomes.RAST.CDS.1924.
- 8-methyl-3-hydroxy-decanoyl-ACP -> 8-methyl-trans-dec-2-enoyl-ACP + Water in the cytosol. 8-methyl-3-hydroxy-decanoyl-ACP hydro-lyase, encoded by Photobacterium_phosphoreum_S19_bc15__testmultiplegenomes.RAST.CDS.1924.
- 9-methyl-3-hydroxy-decanoyl-ACP -> 9-methyl-trans-dec-2-enoyl-ACP + Water in the cytosol. 9-methyl-3-hydroxy-decanoyl-ACP hydro-lyase, encoded by Photobacterium_phosphoreum_S19_bc15__testmultiplegenomes.RAST.CDS.1924.
- Flavin adenine dinucleotide oxidized + Hexanoyl-CoA (n-C6:0CoA) <-> Flavin adenine dinucleotide reduced + trans-Hex-2-enoyl-CoA in the cytosol. acyl-CoA dehydrogenase (hexanoyl-CoA) (EC 1.3.99.3), encoded by Photobacterium_phosphoreum_S19_bc15__testmultiplegenomes.RAST.CDS.2323 or Photobacterium_phosphoreum_S19_bc15__testmultiplegenomes.RAST.CDS.967.
- (S)-3-Hydroxyhexanoyl-CoA <-> Water + trans-Hex-2-enoyl-CoA in the cytosol. 3-hydroxyacyl-CoA dehydratase (3-hydroxyhexanoyl-CoA) (EC 4.2.1.17, 4.2.1.74), encoded by Photobacterium_phosphoreum_S19_bc15__testmultiplegenomes.RAST.CDS.2586 or Photobacterium_phosphoreum_S19_bc15__testmultiplegenomes.RAST.CDS.370.
- Flavin adenine dinucleotide oxidized + Octanoyl-CoA (n-C8:0CoA) <-> Flavin adenine dinucleotide reduced + trans-Oct-2-enoyl-CoA in the cytosol. acyl-CoA dehydrogenase (octanoyl-CoA) (EC 1.3.3.6, 1.3.8.7, 1.3.8.8), encoded by Photobacterium_phosphoreum_S19_bc15__testmultiplegenomes.RAST.CDS.2323 or Photobacterium_phosphoreum_S19_bc15__testmultiplegenomes.RAST.CDS.967.
- (S)-3-Hydroxyoctanoyl-CoA <-> Water + trans-Oct-2-enoyl-CoA in the cytosol. 3-hydroxyacyl-CoA dehydratase (3-hydroxyoctanoyl-CoA) (EC 4.2.1.17, 4.2.1.74), encoded by Photobacterium_phosphoreum_S19_bc15__testmultiplegenomes.RAST.CDS.370 or Photobacterium_phosphoreum_S19_bc15__testmultiplegenomes.RAST.CDS.2586.
- Decanoyl-CoA (n-C10:0CoA) + Flavin adenine dinucleotide oxidized <-> trans-Dec-2-enoyl-CoA + Flavin adenine dinucleotide reduced in the cytosol. acyl-CoA dehydrogenase (decanoyl-CoA) (EC 1.3.99.3), encoded by Photobacterium_phosphoreum_S19_bc15__testmultiplegenomes.RAST.CDS.2323 or Photobacterium_phosphoreum_S19_bc15__testmultiplegenomes.RAST.CDS.967.
- (S)-3-Hydroxydecanoyl-CoA <-> trans-Dec-2-enoyl-CoA + Water in the cytosol. 3-hydroxyacyl-CoA dehydratase (3-hydroxydecanoyl-CoA) (EC 4.2.1.17, 4.2.1.74), encoded by Photobacterium_phosphoreum_S19_bc15__testmultiplegenomes.RAST.CDS.2586 or Photobacterium_phosphoreum_S19_bc15__testmultiplegenomes.RAST.CDS.370.
- Dodecanoyl-CoA (n-C12:0CoA) + Flavin adenine dinucleotide oxidized <-> trans-Dodec-2-enoyl-CoA + Flavin adenine dinucleotide reduced in the cytosol. acyl-CoA dehydrogenase (dodecanoyl-CoA) (EC 1.3.3.6, 1.3.8.7, 1.3.8.8), encoded by Photobacterium_phosphoreum_S19_bc15__testmultiplegenomes.RAST.CDS.2323.
- (S)-3-Hydroxydodecanoyl-CoA <-> trans-Dodec-2-enoyl-CoA + Water in the cytosol. 3-hydroxyacyl-CoA dehydratase (3-hydroxydodecanoyl-CoA) (EC 4.2.1.17, 4.2.1.74), encoded by Photobacterium_phosphoreum_S19_bc15__testmultiplegenomes.RAST.CDS.370 or Photobacterium_phosphoreum_S19_bc15__testmultiplegenomes.RAST.CDS.2586.
- 2-Methylprop-2-enoyl-CoA + Water -> (S)-3-Hydroxyisobutyryl-CoA in the cytosol. 3-hydroxyacyl-CoA dehydratase (3-hydroxyisobutyryl-CoA) (EC 4.2.1.17), encoded by Photobacterium_phosphoreum_S19_bc15__testmultiplegenomes.RAST.CDS.2586 or Photobacterium_phosphoreum_S19_bc15__testmultiplegenomes.RAST.CDS.370.
- (S)-3-Hydroxytetradecanoyl-CoA <-> Water + trans-Tetradec-2-enoyl-CoA in the cytosol. 3-hydroxyacyl-CoA dehydratase (3-hydroxytetradecanoyl-CoA) (EC 4.2.1.17, 4.2.1.74), encoded by Photobacterium_phosphoreum_S19_bc15__testmultiplegenomes.RAST.CDS.2586 or Photobacterium_phosphoreum_S19_bc15__testmultiplegenomes.RAST.CDS.370.
- Flavin adenine dinucleotide oxidized + Tetradecanoyl-CoA (n-C14:0CoA) <-> Flavin adenine dinucleotide reduced + trans-Tetradec-2-enoyl-CoA in the cytosol. acyl-CoA dehydrogenase (tetradecanoyl-CoA) (EC 1.3.3.6, 1.3.8.7, 1.3.8.8), encoded by Photobacterium_phosphoreum_S19_bc15__testmultiplegenomes.RAST.CDS.2323 or Photobacterium_phosphoreum_S19_bc15__testmultiplegenomes.RAST.CDS.967.
- (S)-3-Hydroxyhexadecanoyl-CoA <-> Water + trans-Hexadec-2-enoyl-CoA in the cytosol. 3-hydroxyacyl-CoA dehydratase (3-hydroxyhexadecanoyl-CoA) (EC 4.2.1.17, 4.2.1.74), encoded by Photobacterium_phosphoreum_S19_bc15__testmultiplegenomes.RAST.CDS.2586 or Photobacterium_phosphoreum_S19_bc15__testmultiplegenomes.RAST.CDS.370.
- Flavin adenine dinucleotide oxidized + Palmitoyl-CoA (n-C16:0CoA) <-> Flavin adenine dinucleotide reduced + trans-Hexadec-2-enoyl-CoA in the cytosol. acyl-CoA dehydrogenase (hexadecanoyl-CoA) (EC 1.3.3.6, 1.3.8.7, 1.3.8.8), encoded by Photobacterium_phosphoreum_S19_bc15__testmultiplegenomes.RAST.CDS.2323 or Photobacterium_phosphoreum_S19_bc15__testmultiplegenomes.RAST.CDS.967.
- 2-methylcrotonoyl-CoA(4-) + Water <-> (2S,3S)-3-hydroxy-2-methylbutanoyl-CoA(4-) in the cytosol. 2-Methylprop-2-enoyl-CoA (2-Methylbut-2-enoyl-CoA), encoded by Photobacterium_phosphoreum_S19_bc15__testmultiplegenomes.RAST.CDS.2586 or Photobacterium_phosphoreum_S19_bc15__testmultiplegenomes.RAST.CDS.370.
- (2S,3S)-3-hydroxy-2-methylbutanoyl-CoA(4-) + Nicotinamide adenine dinucleotide <-> 2-methylacetoacetyl-CoA(4-) + proton + Nicotinamide adenine dinucleotide - reduced in the cytosol. 3-hydroxyacyl-CoA dehydrogenase (2-Methylacetoacetyl-CoA) (EC 1.1.1.178, 1.1.1.35), encoded by Photobacterium_phosphoreum_S19_bc15__testmultiplegenomes.RAST.CDS.370 or Photobacterium_phosphoreum_S19_bc15__testmultiplegenomes.RAST.CDS.2586.
- ATP + Coenzyme A + tetradecanoate (n-C14:0) -> AMP + Diphosphate + Tetradecanoyl-CoA (n-C14:0CoA) in the cytosol. Fatty-Acid- Coenzyme A Ligase (Tetradecanoate), encoded by Photobacterium_phosphoreum_S19_bc15__testmultiplegenomes.RAST.CDS.22 or Photobacterium_phosphoreum_S19_bc15__testmultiplegenomes.RAST.CDS.2468 or Photobacterium_phosphoreum_S19_bc15__testmultiplegenomes.RAST.CDS.3611 or Photobacterium_phosphoreum_S19_bc15__testmultiplegenomes.RAST.CDS.2466.
- ATP + Coenzyme A + Hexadecanoate (n-C16:0) -> AMP + Palmitoyl-CoA (n-C16:0CoA) + Diphosphate in the cytosol. C160 Fatty Acid Activation, encoded by Photobacterium_phosphoreum_S19_bc15__testmultiplegenomes.RAST.CDS.22 or Photobacterium_phosphoreum_S19_bc15__testmultiplegenomes.RAST.CDS.3611 or Photobacterium_phosphoreum_S19_bc15__testmultiplegenomes.RAST.CDS.2466 or Photobacterium_phosphoreum_S19_bc15__testmultiplegenomes.RAST.CDS.2468.
- ATP + Coenzyme A + Hexadecenoate (n-C16:1) <-> AMP + Hexadecenoyl-CoA (n-C16:1CoA) + Diphosphate in the cytosol. Fatty-Acid- Coenzyme A Ligase (Hexadecenoate), encoded by Photobacterium_phosphoreum_S19_bc15__testmultiplegenomes.RAST.CDS.3611 or Photobacterium_phosphoreum_S19_bc15__testmultiplegenomes.RAST.CDS.2468 or Photobacterium_phosphoreum_S19_bc15__testmultiplegenomes.RAST.CDS.2466 or Photobacterium_phosphoreum_S19_bc15__testmultiplegenomes.RAST.CDS.22.
- ATP + Coenzyme A + octadecanoate (n-C18:0) -> AMP + Diphosphate + Stearoyl-CoA (n-C18:0CoA) in the cytosol. C180 Fatty Acid Activation, encoded by Photobacterium_phosphoreum_S19_bc15__testmultiplegenomes.RAST.CDS.3611 or Photobacterium_phosphoreum_S19_bc15__testmultiplegenomes.RAST.CDS.2466 or Photobacterium_phosphoreum_S19_bc15__testmultiplegenomes.RAST.CDS.2468 or Photobacterium_phosphoreum_S19_bc15__testmultiplegenomes.RAST.CDS.22.
- ATP + Coenzyme A + octadecenoate (n-C18:1) -> AMP + Octadecenoyl-CoA (n-C18:1CoA) + Diphosphate in the cytosol. C181 Fatty Acid Activation, encoded by Photobacterium_phosphoreum_S19_bc15__testmultiplegenomes.RAST.CDS.3611 or Photobacterium_phosphoreum_S19_bc15__testmultiplegenomes.RAST.CDS.2466 or Photobacterium_phosphoreum_S19_bc15__testmultiplegenomes.RAST.CDS.2468 or Photobacterium_phosphoreum_S19_bc15__testmultiplegenomes.RAST.CDS.22.
- ATP + Coenzyme A + Fatty acid (Anteiso-C15:0) <-> fa4coa,Anteiso-C15:0 CoA Anteisopentadecanoyl-CoA + AMP + Diphosphate in the cytosol. fatty-acid--CoA ligase (ANTEISO15), encoded by Photobacterium_phosphoreum_S19_bc15__testmultiplegenomes.RAST.CDS.22 or Photobacterium_phosphoreum_S19_bc15__testmultiplegenomes.RAST.CDS.2466 or Photobacterium_phosphoreum_S19_bc15__testmultiplegenomes.RAST.CDS.3611 or Photobacterium_phosphoreum_S19_bc15__testmultiplegenomes.RAST.CDS.2468.
- ATP + Coenzyme A + Fatty acid (Anteiso-C17:0) <-> fa12coa,Anteiso-C17:0 CoA Anteisoheptadecanoyl-CoA + AMP + Diphosphate in the cytosol. fatty-acid--CoA ligase (ANTEISO17), encoded by Photobacterium_phosphoreum_S19_bc15__testmultiplegenomes.RAST.CDS.22 or Photobacterium_phosphoreum_S19_bc15__testmultiplegenomes.RAST.CDS.2466 or Photobacterium_phosphoreum_S19_bc15__testmultiplegenomes.RAST.CDS.3611 or Photobacterium_phosphoreum_S19_bc15__testmultiplegenomes.RAST.CDS.2468.
- ATP + Coenzyme A + Fatty acid (Iso-C14:0) <-> AMP + fa1coa,Iso-C14:0 CoA Isotetradecanoyl-CoA + Diphosphate in the cytosol. fatty-acid--CoA ligase (ISO14), encoded by Photobacterium_phosphoreum_S19_bc15__testmultiplegenomes.RAST.CDS.3611 or Photobacterium_phosphoreum_S19_bc15__testmultiplegenomes.RAST.CDS.2468 or Photobacterium_phosphoreum_S19_bc15__testmultiplegenomes.RAST.CDS.2466 or Photobacterium_phosphoreum_S19_bc15__testmultiplegenomes.RAST.CDS.22.
- ATP + Coenzyme A + Fatty acid (Iso-C15:0) <-> AMP + fa3coa,Iso-C15:0 CoA Isopentadecanoyl-CoA + Diphosphate in the cytosol. fatty-acid--CoA ligase (ISO15), encoded by Photobacterium_phosphoreum_S19_bc15__testmultiplegenomes.RAST.CDS.3611 or Photobacterium_phosphoreum_S19_bc15__testmultiplegenomes.RAST.CDS.2466 or Photobacterium_phosphoreum_S19_bc15__testmultiplegenomes.RAST.CDS.2468 or Photobacterium_phosphoreum_S19_bc15__testmultiplegenomes.RAST.CDS.22.
- ATP + Coenzyme A + Fatty acid (iso-C16:0) <-> AMP + fa6coa,Iso-C16:0 CoA Isohexadecanoyl-CoA + Diphosphate in the cytosol. fatty-acid--CoA ligase (ISO16), encoded by Photobacterium_phosphoreum_S19_bc15__testmultiplegenomes.RAST.CDS.22 or Photobacterium_phosphoreum_S19_bc15__testmultiplegenomes.RAST.CDS.2466 or Photobacterium_phosphoreum_S19_bc15__testmultiplegenomes.RAST.CDS.3611 or Photobacterium_phosphoreum_S19_bc15__testmultiplegenomes.RAST.CDS.2468.
- ATP + Coenzyme A + Fatty acid (Iso-C17:0) <-> AMP + fa11coa, Iso-C17:0 CoA Isoheptadecanoyl-CoA + Diphosphate in the cytosol. fatty-acid--CoA ligase (ISO17), encoded by Photobacterium_phosphoreum_S19_bc15__testmultiplegenomes.RAST.CDS.2468 or Photobacterium_phosphoreum_S19_bc15__testmultiplegenomes.RAST.CDS.3611 or Photobacterium_phosphoreum_S19_bc15__testmultiplegenomes.RAST.CDS.2466 or Photobacterium_phosphoreum_S19_bc15__testmultiplegenomes.RAST.CDS.22.
- Acetoacetyl-CoA + proton + Nicotinamide adenine dinucleotide - reduced <-> (S)-3-hydroxybutanoyl-CoA(4-) + Nicotinamide adenine dinucleotide in the cytosol. 3-hydroxyacyl-CoA dehydrogenase (acetoacetyl-CoA) (EC 1.1.1.35), encoded by (Photobacterium_phosphoreum_S19_bc15__testmultiplegenomes.RAST.CDS.2586 or Photobacterium_phosphoreum_S19_bc15__testmultiplegenomes.RAST.CDS.370) or (Photobacterium_phosphoreum_S19_bc15__testmultiplegenomes.RAST.CDS.2586 or Photobacterium_phosphoreum_S19_bc15__testmultiplegenomes.RAST.CDS.370).
- (S)-3-hydroxybutanoyl-CoA(4-) <-> crotonoyl-CoA(4-) + Water in the cytosol. 3-hydroxyacyl-CoA dehydratase (3-hydroxybutanoyl-CoA) (EC 4.2.1.150, 4.2.1.17, 4.2.1.55), encoded by Photobacterium_phosphoreum_S19_bc15__testmultiplegenomes.RAST.CDS.2586 or Photobacterium_phosphoreum_S19_bc15__testmultiplegenomes.RAST.CDS.370.
- 3-Oxohexanoyl-CoA + proton + Nicotinamide adenine dinucleotide - reduced <-> (S)-3-Hydroxyhexanoyl-CoA + Nicotinamide adenine dinucleotide in the cytosol. 3-hydroxyacyl-CoA dehydrogenase (3-oxohexanoyl-CoA) (EC 1.1.1.211, 1.1.1.35), encoded by Photobacterium_phosphoreum_S19_bc15__testmultiplegenomes.RAST.CDS.370 or Photobacterium_phosphoreum_S19_bc15__testmultiplegenomes.RAST.CDS.2586.
- (3S)-3-Hydroxyadipyl-CoA + Nicotinamide adenine dinucleotide -> proton + Nicotinamide adenine dinucleotide - reduced + 3-Oxoadipyl-CoA in the cytosol. 3-hydroxyadipyl-CoA dehydrogenase (NADH) (EC 1.1.1.157, 1.1.1.35), encoded by Photobacterium_phosphoreum_S19_bc15__testmultiplegenomes.RAST.CDS.370 or Photobacterium_phosphoreum_S19_bc15__testmultiplegenomes.RAST.CDS.2586.
- Acetyl-ACP + proton + Malonyl-[acyl-carrier protein] -> acyl carrier protein + Acetoacetyl-ACP + Carbon dioxide in the cytosol. beta-ketoacyl-ACP synthase (EC 2.3.1.-, 2.3.1.179, 2.3.1.180), encoded by Photobacterium_phosphoreum_S19_bc15__testmultiplegenomes.RAST.CDS.1147 or (Photobacterium_phosphoreum_S19_bc15__testmultiplegenomes.RAST.CDS.3536 or Photobacterium_phosphoreum_S19_bc15__testmultiplegenomes.RAST.CDS.3535) or (Photobacterium_phosphoreum_S19_bc15__testmultiplegenomes.RAST.CDS.3055 or Photobacterium_phosphoreum_S19_bc15__testmultiplegenomes.RAST.CDS.1337) or Photobacterium_phosphoreum_S19_bc15__testmultiplegenomes.RAST.CDS.3539 or Photobacterium_phosphoreum_S19_bc15__testmultiplegenomes.RAST.CDS.3552.
- acyl carrier protein + ATP + tetradecenoate (n-C14:1) -> AMP + Diphosphate + cis-tetradec-7-enoyl-[acyl-carrier protein] (n-C14:1) in the cytosol. acyl-[acyl-carrier-protein] synthetase  (n-C14:1) (EC 6.2.1.20), encoded by Photobacterium_phosphoreum_S19_bc15__testmultiplegenomes.RAST.CDS.3548 or Photobacterium_phosphoreum_S19_bc15__testmultiplegenomes.RAST.CDS.3549 or Photobacterium_phosphoreum_S19_bc15__testmultiplegenomes.RAST.CDS.1336.
- acyl carrier protein + ATP + Hexadecanoate (n-C16:0) -> AMP + Palmitoyl-ACP (n-C16:0ACP) + Diphosphate in the cytosol. acyl-[acyl-carrier-protein] synthetase  (n-C16:0) (EC 6.2.1.20), encoded by Photobacterium_phosphoreum_S19_bc15__testmultiplegenomes.RAST.CDS.1185 or Photobacterium_phosphoreum_S19_bc15__testmultiplegenomes.RAST.CDS.3873.
- proton + Malonyl-[acyl-carrier protein] + Palmitoyl-ACP (n-C16:0ACP) -> 3-Oxooctadecanoyl-[acyl-carrier protein] + acyl carrier protein + Carbon dioxide in the cytosol. 3-oxoacyl-[acyl-carrier-protein] synthase (n-C18:0) (EC 2.3.1.41), encoded by Photobacterium_phosphoreum_S19_bc15__testmultiplegenomes.RAST.CDS.1147 or (Photobacterium_phosphoreum_S19_bc15__testmultiplegenomes.RAST.CDS.3055 or Photobacterium_phosphoreum_S19_bc15__testmultiplegenomes.RAST.CDS.1337) or Photobacterium_phosphoreum_S19_bc15__testmultiplegenomes.RAST.CDS.3539 or Photobacterium_phosphoreum_S19_bc15__testmultiplegenomes.RAST.CDS.3552.
- 3-Oxooctadecanoyl-[acyl-carrier protein] + proton + Nicotinamide adenine dinucleotide phosphate - reduced <-> (R)-3-Hydroxyoctadecanoyl-[acyl-carrier protein] + Nicotinamide adenine dinucleotide phosphate in the cytosol. 3-oxoacyl-[acyl-carrier-protein] reductase (n-C18:0) (EC 1.1.1.100), encoded by Photobacterium_phosphoreum_S19_bc15__testmultiplegenomes.RAST.CDS.1335.
- (R)-3-Hydroxyoctadecanoyl-[acyl-carrier protein] -> Water + trans-octadec-2-enoyl-[acyl-carrier protein] in the cytosol. 3-hydroxyacyl-[acyl-carrier-protein] dehydratase (n-C18:0) (EC 2.3.1.-, 4.2.1.-, 4.2.1.61), encoded by Photobacterium_phosphoreum_S19_bc15__testmultiplegenomes.RAST.CDS.940.
- acyl carrier protein + ATP + Hexadecenoate (n-C16:1) -> AMP + cis-hexadec-9-enoyl-[acyl-carrier protein] (n-C16:1) + Diphosphate in the cytosol. acyl-[acyl-carrier-protein] synthetase  (n-C16:1), encoded by (Photobacterium_phosphoreum_S19_bc15__testmultiplegenomes.RAST.CDS.3873 or Photobacterium_phosphoreum_S19_bc15__testmultiplegenomes.RAST.CDS.1185) or (Photobacterium_phosphoreum_S19_bc15__testmultiplegenomes.RAST.CDS.3548 or Photobacterium_phosphoreum_S19_bc15__testmultiplegenomes.RAST.CDS.3549 or Photobacterium_phosphoreum_S19_bc15__testmultiplegenomes.RAST.CDS.1336).
- acyl carrier protein + ATP + laurate -> AMP + Dodecanoyl-ACP (n-C12:0ACP) + Diphosphate in the cytosol. acyl-[acyl-carrier-protein] synthetase  (n-C12:0) (EC 6.2.1.), encoded by (Photobacterium_phosphoreum_S19_bc15__testmultiplegenomes.RAST.CDS.1336 or Photobacterium_phosphoreum_S19_bc15__testmultiplegenomes.RAST.CDS.3548 or Photobacterium_phosphoreum_S19_bc15__testmultiplegenomes.RAST.CDS.3549) or (Photobacterium_phosphoreum_S19_bc15__testmultiplegenomes.RAST.CDS.1185 or Photobacterium_phosphoreum_S19_bc15__testmultiplegenomes.RAST.CDS.3873).
- Dodecanoyl-ACP (n-C12:0ACP) + proton + Malonyl-[acyl-carrier protein] -> 3-Oxotetradecanoyl-[acyl-carrier protein] + acyl carrier protein + Carbon dioxide in the cytosol. 3-oxoacyl-[acyl-carrier-protein] synthase (n-C14:0) (EC 2.3.1.86), encoded by Photobacterium_phosphoreum_S19_bc15__testmultiplegenomes.RAST.CDS.1147 or (Photobacterium_phosphoreum_S19_bc15__testmultiplegenomes.RAST.CDS.3055 or Photobacterium_phosphoreum_S19_bc15__testmultiplegenomes.RAST.CDS.1337) or Photobacterium_phosphoreum_S19_bc15__testmultiplegenomes.RAST.CDS.3539 or Photobacterium_phosphoreum_S19_bc15__testmultiplegenomes.RAST.CDS.3552.
- 3-Oxotetradecanoyl-[acyl-carrier protein] + proton + Nicotinamide adenine dinucleotide phosphate - reduced <-> (R)-3-Hydroxytetradecanoyl-[acyl-carrier protein] + Nicotinamide adenine dinucleotide phosphate in the cytosol. 3-oxoacyl-[acyl-carrier-protein] reductase (n-C14:0) (EC 1.1.1.100, 2.3.1.-, 2.3.1.85), encoded by Photobacterium_phosphoreum_S19_bc15__testmultiplegenomes.RAST.CDS.1335.
- (R)-3-Hydroxytetradecanoyl-[acyl-carrier protein] -> Water + trans-Tetradec-2-enoyl-[acyl-carrier protein] in the cytosol. 3-hydroxyacyl-[acyl-carrier-protein] dehydratase (n-C14:0) (EC 2.3.1.-, 2.3.1.85, 2.3.1.86), encoded by Photobacterium_phosphoreum_S19_bc15__testmultiplegenomes.RAST.CDS.1924.
- proton + Nicotinamide adenine dinucleotide - reduced + trans-Tetradec-2-enoyl-[acyl-carrier protein] -> Myristoyl-ACP (n-C14:0ACP) + Nicotinamide adenine dinucleotide in the cytosol. enoyl-[acyl-carrier-protein] reductase (NADH) (n-C14:0) (EC 2.3.1.-), encoded by Photobacterium_phosphoreum_S19_bc15__testmultiplegenomes.RAST.CDS.2322.
- proton + Malonyl-[acyl-carrier protein] + Myristoyl-ACP (n-C14:0ACP) -> 3-Oxohexadecanoyl-[acyl-carrier protein] + acyl carrier protein + Carbon dioxide in the cytosol. 3-oxoacyl-[acyl-carrier-protein] synthase (n-C16:0) (EC 2.3.1.86), encoded by Photobacterium_phosphoreum_S19_bc15__testmultiplegenomes.RAST.CDS.1147 or (Photobacterium_phosphoreum_S19_bc15__testmultiplegenomes.RAST.CDS.3535 or Photobacterium_phosphoreum_S19_bc15__testmultiplegenomes.RAST.CDS.3536) or (Photobacterium_phosphoreum_S19_bc15__testmultiplegenomes.RAST.CDS.3055 or Photobacterium_phosphoreum_S19_bc15__testmultiplegenomes.RAST.CDS.1337) or Photobacterium_phosphoreum_S19_bc15__testmultiplegenomes.RAST.CDS.3539 or Photobacterium_phosphoreum_S19_bc15__testmultiplegenomes.RAST.CDS.3552.
- 3-Oxohexadecanoyl-[acyl-carrier protein] + proton + Nicotinamide adenine dinucleotide phosphate - reduced <-> R-3-hydroxypalmitoyl-[acyl-carrier protein] + Nicotinamide adenine dinucleotide phosphate in the cytosol. 3-oxoacyl-[acyl-carrier-protein] reductase (n-C16:0) (EC 1.1.1.100, 2.3.1.-, 2.3.1.85), encoded by Photobacterium_phosphoreum_S19_bc15__testmultiplegenomes.RAST.CDS.3537 or Photobacterium_phosphoreum_S19_bc15__testmultiplegenomes.RAST.CDS.1335.
- R-3-hydroxypalmitoyl-[acyl-carrier protein] -> Water + trans-Hexadec-2-enoyl-[acyl-carrier protein] in the cytosol. 3-hydroxyacyl-[acyl-carrier-protein] dehydratase (n-C16:0) (EC 2.3.1.-, 2.3.1.85, 2.3.1.86), encoded by Photobacterium_phosphoreum_S19_bc15__testmultiplegenomes.RAST.CDS.940 or Photobacterium_phosphoreum_S19_bc15__testmultiplegenomes.RAST.CDS.1924.
- proton + Nicotinamide adenine dinucleotide - reduced + trans-Hexadec-2-enoyl-[acyl-carrier protein] -> Nicotinamide adenine dinucleotide + Palmitoyl-ACP (n-C16:0ACP) in the cytosol. enoyl-[acyl-carrier-protein] reductase (NADH) (n-C16:0) (EC 1.3.1.9), encoded by Photobacterium_phosphoreum_S19_bc15__testmultiplegenomes.RAST.CDS.2322.
- acyl carrier protein + ATP + Decanoate (n-C10:0) -> AMP + Decanoyl-ACP (n-C10:0ACP) + Diphosphate in the cytosol. acyl-[acyl-carrier-protein] synthetase  (n-C10:0) (EC 6.2.1.20), encoded by (Photobacterium_phosphoreum_S19_bc15__testmultiplegenomes.RAST.CDS.1185 or Photobacterium_phosphoreum_S19_bc15__testmultiplegenomes.RAST.CDS.3873) or (Photobacterium_phosphoreum_S19_bc15__testmultiplegenomes.RAST.CDS.1336 or Photobacterium_phosphoreum_S19_bc15__testmultiplegenomes.RAST.CDS.3549 or Photobacterium_phosphoreum_S19_bc15__testmultiplegenomes.RAST.CDS.3548).
- Decanoyl-ACP (n-C10:0ACP) + proton + Malonyl-[acyl-carrier protein] -> 3-Oxododecanoyl-[acyl-carrier protein] + acyl carrier protein + Carbon dioxide in the cytosol. 3-oxoacyl-[acyl-carrier-protein] synthase (n-C12:0) (EC 2.3.1.86), encoded by Photobacterium_phosphoreum_S19_bc15__testmultiplegenomes.RAST.CDS.1147 or (Photobacterium_phosphoreum_S19_bc15__testmultiplegenomes.RAST.CDS.1337 or Photobacterium_phosphoreum_S19_bc15__testmultiplegenomes.RAST.CDS.3055) or Photobacterium_phosphoreum_S19_bc15__testmultiplegenomes.RAST.CDS.3539 or Photobacterium_phosphoreum_S19_bc15__testmultiplegenomes.RAST.CDS.3552.
- 3-Oxododecanoyl-[acyl-carrier protein] + proton + Nicotinamide adenine dinucleotide phosphate - reduced <-> (R)-3-Hydroxydodecanoyl-[acyl-carrier protein] + Nicotinamide adenine dinucleotide phosphate in the cytosol. 3-oxoacyl-[acyl-carrier-protein] reductase (n-C12:0) (EC 1.1.1.100, 2.3.1.-, 2.3.1.85), encoded by Photobacterium_phosphoreum_S19_bc15__testmultiplegenomes.RAST.CDS.1335.
- (R)-3-Hydroxydodecanoyl-[acyl-carrier protein] -> Water + trans-Dodec-2-enoyl-[acyl-carrier protein] in the cytosol. 3-hydroxyacyl-[acyl-carrier-protein] dehydratase (n-C12:0) (EC 2.3.1.-, 2.3.1.85, 2.3.1.86), encoded by Photobacterium_phosphoreum_S19_bc15__testmultiplegenomes.RAST.CDS.940 or Photobacterium_phosphoreum_S19_bc15__testmultiplegenomes.RAST.CDS.1924.
- proton + Nicotinamide adenine dinucleotide - reduced + trans-Dodec-2-enoyl-[acyl-carrier protein] -> Dodecanoyl-ACP (n-C12:0ACP) + Nicotinamide adenine dinucleotide in the cytosol. enoyl-[acyl-carrier-protein] reductase (NADH) (n-C12:0) (EC 2.3.1.-), encoded by Photobacterium_phosphoreum_S19_bc15__testmultiplegenomes.RAST.CDS.2322.
- acyl carrier protein + ATP + octanoate (n-C8:0) -> AMP + Octanoyl-ACP (n-C8:0ACP) + Diphosphate in the cytosol. acyl-[acyl-carrier-protein] synthetase  (n-C8:0) (EC 6.2.1.), encoded by Photobacterium_phosphoreum_S19_bc15__testmultiplegenomes.RAST.CDS.1185 or Photobacterium_phosphoreum_S19_bc15__testmultiplegenomes.RAST.CDS.3873.
- proton + Malonyl-[acyl-carrier protein] + Octanoyl-ACP (n-C8:0ACP) -> 3-Oxodecanoyl-[acyl-carrier protein] + acyl carrier protein + Carbon dioxide in the cytosol. 3-oxoacyl-[acyl-carrier-protein] synthase (n-C10:0) (EC 2.3.1.86), encoded by Photobacterium_phosphoreum_S19_bc15__testmultiplegenomes.RAST.CDS.1147 or (Photobacterium_phosphoreum_S19_bc15__testmultiplegenomes.RAST.CDS.3055 or Photobacterium_phosphoreum_S19_bc15__testmultiplegenomes.RAST.CDS.1337) or Photobacterium_phosphoreum_S19_bc15__testmultiplegenomes.RAST.CDS.3539 or Photobacterium_phosphoreum_S19_bc15__testmultiplegenomes.RAST.CDS.3552.
- 3-Oxodecanoyl-[acyl-carrier protein] + proton + Nicotinamide adenine dinucleotide phosphate - reduced <-> (R)-3-Hydroxydecanoyl-[acyl-carrier protein] + Nicotinamide adenine dinucleotide phosphate in the cytosol. 3-oxoacyl-[acyl-carrier-protein] reductase (n-C10:0) (EC 1.1.1.100, 2.3.1.-, 2.3.1.85), encoded by Photobacterium_phosphoreum_S19_bc15__testmultiplegenomes.RAST.CDS.3537 or Photobacterium_phosphoreum_S19_bc15__testmultiplegenomes.RAST.CDS.1335.
- (R)-3-Hydroxydecanoyl-[acyl-carrier protein] -> Water + trans-Dec-2-enoyl-[acyl-carrier protein] in the cytosol. 3-hydroxyacyl-[acyl-carrier-protein] dehydratase (n-C10:0) (EC 2.3.1.-, 2.3.1.85, 2.3.1.86), encoded by Photobacterium_phosphoreum_S19_bc15__testmultiplegenomes.RAST.CDS.1924.
- proton + Nicotinamide adenine dinucleotide - reduced + trans-Dec-2-enoyl-[acyl-carrier protein] -> Decanoyl-ACP (n-C10:0ACP) + Nicotinamide adenine dinucleotide in the cytosol. enoyl-[acyl-carrier-protein] reductase (NADH) (n-C10:0) (EC 2.3.1.-), encoded by Photobacterium_phosphoreum_S19_bc15__testmultiplegenomes.RAST.CDS.2322.
- Acetoacetyl-ACP + proton + Nicotinamide adenine dinucleotide phosphate - reduced <-> (3R)-3-Hydroxyacyl-[acyl-carrier protein] + Nicotinamide adenine dinucleotide phosphate in the cytosol. 3-oxoacyl-[acyl-carrier-protein] reductase (n-C4:0) (EC 1.1.1.100), encoded by Photobacterium_phosphoreum_S19_bc15__testmultiplegenomes.RAST.CDS.3537 or Photobacterium_phosphoreum_S19_bc15__testmultiplegenomes.RAST.CDS.1335.
- (3R)-3-Hydroxyacyl-[acyl-carrier protein] -> But-2-enoyl-[acyl-carrier protein] + Water in the cytosol. 3-hydroxyacyl-[acyl-carrier-protein] dehydratase (n-C4:0) (EC 4.2.1.58), encoded by Photobacterium_phosphoreum_S19_bc15__testmultiplegenomes.RAST.CDS.1924.
- But-2-enoyl-[acyl-carrier protein] + proton + Nicotinamide adenine dinucleotide - reduced -> Butyryl-ACP (n-C4:0ACP) + Nicotinamide adenine dinucleotide in the cytosol. enoyl-[acyl-carrier-protein] reductase (NADH) (n-C4:0) (EC 2.3.1.-), encoded by Photobacterium_phosphoreum_S19_bc15__testmultiplegenomes.RAST.CDS.2322.
- Butyryl-ACP (n-C4:0ACP) + proton + Malonyl-[acyl-carrier protein] -> 3-Oxohexanoyl-[acyl-carrier protein] + acyl carrier protein + Carbon dioxide in the cytosol. 3-oxoacyl-[acyl-carrier-protein] synthase (n-C6:0) (EC 2.3.1.86), encoded by Photobacterium_phosphoreum_S19_bc15__testmultiplegenomes.RAST.CDS.1147 or (Photobacterium_phosphoreum_S19_bc15__testmultiplegenomes.RAST.CDS.3535 or Photobacterium_phosphoreum_S19_bc15__testmultiplegenomes.RAST.CDS.3536) or (Photobacterium_phosphoreum_S19_bc15__testmultiplegenomes.RAST.CDS.3055 or Photobacterium_phosphoreum_S19_bc15__testmultiplegenomes.RAST.CDS.1337) or Photobacterium_phosphoreum_S19_bc15__testmultiplegenomes.RAST.CDS.3539 or Photobacterium_phosphoreum_S19_bc15__testmultiplegenomes.RAST.CDS.3552.
- 3-Oxohexanoyl-[acyl-carrier protein] + proton + Nicotinamide adenine dinucleotide phosphate - reduced <-> (R)-3-Hydroxyhexanoyl-[acyl-carrier protein] + Nicotinamide adenine dinucleotide phosphate in the cytosol. 3-oxoacyl-[acyl-carrier-protein] reductase (n-C6:0) (EC 1.1.1.100, 2.3.1.-, 2.3.1.85), encoded by Photobacterium_phosphoreum_S19_bc15__testmultiplegenomes.RAST.CDS.3537 or Photobacterium_phosphoreum_S19_bc15__testmultiplegenomes.RAST.CDS.1335.
- (R)-3-Hydroxyhexanoyl-[acyl-carrier protein] -> Water + trans-Hex-2-enoyl-[acyl-carrier protein] in the cytosol. 3-hydroxyacyl-[acyl-carrier-protein] dehydratase (n-C6:0) (EC 2.3.1.-, 2.3.1.85, 2.3.1.86), encoded by Photobacterium_phosphoreum_S19_bc15__testmultiplegenomes.RAST.CDS.940 or Photobacterium_phosphoreum_S19_bc15__testmultiplegenomes.RAST.CDS.1924.
- proton + Nicotinamide adenine dinucleotide - reduced + trans-Hex-2-enoyl-[acyl-carrier protein] -> Hexanoyl-ACP (n-C6:0ACP) + Nicotinamide adenine dinucleotide in the cytosol. enoyl-[acyl-carrier-protein] reductase (NADH) (n-C6:0) (EC 2.3.1.-), encoded by Photobacterium_phosphoreum_S19_bc15__testmultiplegenomes.RAST.CDS.2322.
- proton + Hexanoyl-ACP (n-C6:0ACP) + Malonyl-[acyl-carrier protein] -> 3-Oxooctanoyl-[acyl-carrier protein] + acyl carrier protein + Carbon dioxide in the cytosol. 3-oxoacyl-[acyl-carrier-protein] synthase (n-C8:0) (EC 2.3.1.86), encoded by Photobacterium_phosphoreum_S19_bc15__testmultiplegenomes.RAST.CDS.1147 or (Photobacterium_phosphoreum_S19_bc15__testmultiplegenomes.RAST.CDS.3536 or Photobacterium_phosphoreum_S19_bc15__testmultiplegenomes.RAST.CDS.3535) or (Photobacterium_phosphoreum_S19_bc15__testmultiplegenomes.RAST.CDS.1337 or Photobacterium_phosphoreum_S19_bc15__testmultiplegenomes.RAST.CDS.3055) or Photobacterium_phosphoreum_S19_bc15__testmultiplegenomes.RAST.CDS.3539 or Photobacterium_phosphoreum_S19_bc15__testmultiplegenomes.RAST.CDS.3552.
- 3-Oxooctanoyl-[acyl-carrier protein] + proton + Nicotinamide adenine dinucleotide phosphate - reduced <-> (R)-3-Hydroxyoctanoyl-[acyl-carrier protein] + Nicotinamide adenine dinucleotide phosphate in the cytosol. 3-oxoacyl-[acyl-carrier-protein] reductase (n-C8:0) (EC 1.1.1.100, 2.3.1.-, 2.3.1.85), encoded by Photobacterium_phosphoreum_S19_bc15__testmultiplegenomes.RAST.CDS.3537 or Photobacterium_phosphoreum_S19_bc15__testmultiplegenomes.RAST.CDS.1335.
- (R)-3-Hydroxyoctanoyl-[acyl-carrier protein] -> Water + trans-Oct-2-enoyl-[acyl-carrier protein] in the cytosol. 3-hydroxyacyl-[acyl-carrier-protein] dehydratase (n-C8:0) (EC 2.3.1.-, 2.3.1.85, 2.3.1.86), encoded by Photobacterium_phosphoreum_S19_bc15__testmultiplegenomes.RAST.CDS.940 or Photobacterium_phosphoreum_S19_bc15__testmultiplegenomes.RAST.CDS.1924.
- proton + Nicotinamide adenine dinucleotide - reduced + trans-Oct-2-enoyl-[acyl-carrier protein] -> Nicotinamide adenine dinucleotide + Octanoyl-ACP (n-C8:0ACP) in the cytosol. enoyl-[acyl-carrier-protein] reductase (NADH) (n-C8:0) (EC 2.3.1.-), encoded by Photobacterium_phosphoreum_S19_bc15__testmultiplegenomes.RAST.CDS.2322.

Genes: Photobacterium_phosphoreum_S19_bc15__testmultiplegenomes.RAST.CDS.1924, Photobacterium_phosphoreum_S19_bc15__testmultiplegenomes.RAST.CDS.940, Photobacterium_phosphoreum_S19_bc15__testmultiplegenomes.RAST.CDS.3537, Photobacterium_phosphoreum_S19_bc15__testmultiplegenomes.RAST.CDS.1335, Photobacterium_phosphoreum_S19_bc15__testmultiplegenomes.RAST.CDS.1147, Photobacterium_phosphoreum_S19_bc15__testmultiplegenomes.RAST.CDS.3055, Photobacterium_phosphoreum_S19_bc15__testmultiplegenomes.RAST.CDS.1337, Photobacterium_phosphoreum_S19_bc15__testmultiplegenomes.RAST.CDS.3539, Photobacterium_phosphoreum_S19_bc15__testmultiplegenomes.RAST.CDS.3552, Photobacterium_phosphoreum_S19_bc15__testmultiplegenomes.RAST.CDS.3535, Photobacterium_phosphoreum_S19_bc15__testmultiplegenomes.RAST.CDS.3536, Photobacterium_phosphoreum_S19_bc15__testmultiplegenomes.RAST.CDS.3548, Photobacterium_phosphoreum_S19_bc15__testmultiplegenomes.RAST.CDS.3549, Photobacterium_phosphoreum_S19_bc15__testmultiplegenomes.RAST.CDS.1336, Photobacterium_phosphoreum_S19_bc15__testmultiplegenomes.RAST.CDS.1185, Photobacterium_phosphoreum_S19_bc15__testmultiplegenomes.RAST.CDS.3873, Photobacterium_phosphoreum_S19_bc15__testmultiplegenomes.RAST.CDS.2323, Photobacterium_phosphoreum_S19_bc15__testmultiplegenomes.RAST.CDS.967, Photobacterium_phosphoreum_S19_bc15__testmultiplegenomes.RAST.CDS.2322, Photobacterium_phosphoreum_S19_bc15__testmultiplegenomes.RAST.CDS.2586, Photobacterium_phosphoreum_S19_bc15__testmultiplegenomes.RAST.CDS.370, Photobacterium_phosphoreum_S19_bc15__testmultiplegenomes.RAST.CDS.22, Photobacterium_phosphoreum_S19_bc15__testmultiplegenomes.RAST.CDS.2468, Photobacterium_phosphoreum_S19_bc15__testmultiplegenomes.RAST.CDS.3611, Photobacterium_phosphoreum_S19_bc15__testmultiplegenomes.RAST.CDS.2466

Subsystem: Fatty acid synthesis